EMBL GEMs Neosynechococcus sphagnicola sy1 CAUP A 1101: Histidine metabolism
Organism: Neosynechococcus sphagnicola sy1 CAUP A 1101
9 reactions and 5 genes.
The model file names no subsystems; reactions are grouped by the subsystem or pathway that their identifiers have in BiGG, VMH, KEGG or MetaCyc, so a group may be only a fragment of its pathway.

- 1-(5-Phosphoribosyl)-5-[(5-phosphoribosylamino)methylideneamino]imidazole-4-carboxamide <=> 5-[(5-phospho-1-deoxyribulos-1-ylamino)methylideneamino]-1-(5-phosphoribosyl)imidazole-4-carboxamide in the cytosol. 1-(5-phosphoribosyl)-5-[(5-phosphoribosylamino)methylideneamino)imidazole-4-carboxamide isomerase (EC 5.3.1.16), no gene assigned.
- L-Glutamine + 5-[(5-phospho-1-deoxyribulos-1-ylamino)methylideneamino]-1-(5-phosphoribosyl)imidazole-4-carboxamide => 5-Amino-1-(5-Phospho-D-ribosyl)imidazole-4-carboxamide + D-erythro-1-(Imidazol-4-yl)glycerol 3-phosphate + L-Glutamate + H+ in the cytosol. Imidazole-glycerol-3-phosphate synthase (EC 4.1.3.-), encoded by WP_036531601.1.
- D-erythro-1-(Imidazol-4-yl)glycerol 3-phosphate => H2O + 3-(Imidazol-4-yl)-2-oxopropyl phosphate in the cytosol. Imidazoleglycerol-phosphate dehydratase (EC 4.2.1.19), encoded by WP_081980838.1.
- L-Glutamate + 3-(Imidazol-4-yl)-2-oxopropyl phosphate => 2-Oxoglutarate + L-Histidinol phosphate in the cytosol. Histidinol-phosphate transaminase (EC 2.6.1.9), encoded by WP_036534340.1.
- H2O + L-Histidinol phosphate => L-Histidinol + Phosphate in the cytosol. Histidinol-phosphatase (EC 3.1.3.15), no gene assigned.
- H2O + L-Histidinol + 2 NAD+ => 3 H+ + L-Histidine + 2 NADH in the cytosol. Histidinol dehydrogenase (EC 1.1.1.23), no gene assigned.
- ATP + Alpha-D-Ribose 5-phosphate <=> AMP + H+ + 5-Phospho-alpha-D-ribose 1-diphosphate in the cytosol. Phosphoribosylpyrophosphate synthetase (EC 2.7.6.1), encoded by WP_036535511.1.
- ATP + 5-Phospho-alpha-D-ribose 1-diphosphate => Diphosphate + 1-(5-Phosphoribosyl)-ATP in the cytosol. ATP phosphoribosyltransferase (EC 2.4.2.17), encoded by WP_052128508.1.
- H2O + 1-(5-Phosphoribosyl)-ATP => H+ + Diphosphate + 1-(5-Phosphoribosyl)-AMP in the cytosol. Phosphoribosyl-ATP pyrophosphatase (EC 3.6.1.31), no gene assigned.